A KEGG organism pathway
Organism: Psychrosphaera ytuae (Prokaryotes > Bacteria > other Gammaproteobacteria > Psychrosphaera)
Projected from a reference pathway through KEGG orthologs, so not all of it need apply to this organism.

Reactions
Geraniol => Geranial. Geraniol + NADP+ <=> Geranial + NADPH + H+ (R03581, EC 1.1.1.183). Catalysed by alcohol/geraniol dehydrogenase (NADP+): J1N51_08400.
3-Hydroxy-3-(4-methylpent-3-en-1-yl)glutaryl-CoA => 7-Methyl-3-oxo-6-octenoyl-CoA. 3-Hydroxy-3-(4-methylpent-3-en-1-yl)glutaryl-CoA <=> 7-Methyl-3-oxo-6-octenoyl-CoA + Acetate (R08090, EC 4.1.3.4). Catalysed by hydroxymethylglutaryl-CoA lyase: J1N51_14675.
7-Methyl-3-oxo-6-octenoyl-CoA => 5-Methylhex-4-enoyl-CoA. 7-Methyl-3-oxo-6-octenoyl-CoA + CoA <=> 5-Methylhex-4-enoyl-CoA + Acetyl-CoA (R08091, EC 2.3.1.16). Catalysed by acetyl-CoA acyltransferase: fadA (J1N51_09315), fadI (J1N51_13420).
(2E)-5-Methylhexa-2,4-dienoyl-CoA => 3-Hydroxy-5-methylhex-4-enoyl-CoA. (2E)-5-Methylhexa-2,4-dienoyl-CoA + H2O <=> 3-Hydroxy-5-methylhex-4-enoyl-CoA (R08093, EC 4.2.1.17). Catalysed by 3-hydroxyacyl-CoA dehydrogenase / enoyl-CoA hydratase / 3-hydroxybutyryl-CoA epimerase: fadJ (J1N51_13425); 3-hydroxyacyl-CoA dehydrogenase / enoyl-CoA hydratase / 3-hydroxybutyryl-CoA epimerase / enoyl-CoA isomerase: fadB (J1N51_09310).
3-Hydroxy-5-methylhex-4-enoyl-CoA => 5-Methyl-3-oxo-4-hexenoyl-CoA. 3-Hydroxy-5-methylhex-4-enoyl-CoA + NAD+ <=> 5-Methyl-3-oxo-4-hexenoyl-CoA + NADH + H+ (R08094, EC 1.1.1.35). Catalysed by 3-hydroxyacyl-CoA dehydrogenase / enoyl-CoA hydratase / 3-hydroxybutyryl-CoA epimerase: fadJ; 3-hydroxyacyl-CoA dehydrogenase / enoyl-CoA hydratase / 3-hydroxybutyryl-CoA epimerase / enoyl-CoA isomerase: fadB.
5-Methyl-3-oxo-4-hexenoyl-CoA => 3-Methylcrotonyl-CoA. 5-Methyl-3-oxo-4-hexenoyl-CoA + CoA <=> 3-Methylcrotonyl-CoA + Acetyl-CoA (R08095, EC 2.3.1.16). Catalysed by acetyl-CoA acyltransferase: fadA, fadI.
cis-2-Methyl-5-isopropylhexa-2,5-dienoyl-CoA => 3-Hydroxy-2,6-dimethyl-5-methylene-heptanoyl-CoA. cis-2-Methyl-5-isopropylhexa-2,5-dienoyl-CoA + H2O <=> 3-Hydroxy-2,6-dimethyl-5-methylene-heptanoyl-CoA (R06411, EC 4.2.1.17). Catalysed by 3-hydroxyacyl-CoA dehydrogenase / enoyl-CoA hydratase / 3-hydroxybutyryl-CoA epimerase: fadJ; 3-hydroxyacyl-CoA dehydrogenase / enoyl-CoA hydratase / 3-hydroxybutyryl-CoA epimerase / enoyl-CoA isomerase: fadB.
trans-2-Methyl-5-isopropylhexa-2,5-dienoyl-CoA => 3-Hydroxy-2,6-dimethyl-5-methylene-heptanoyl-CoA. trans-2-Methyl-5-isopropylhexa-2,5-dienoyl-CoA + H2O <=> 3-Hydroxy-2,6-dimethyl-5-methylene-heptanoyl-CoA (R06412, EC 4.2.1.17). Catalysed by 3-hydroxyacyl-CoA dehydrogenase / enoyl-CoA hydratase / 3-hydroxybutyryl-CoA epimerase: fadJ; 3-hydroxyacyl-CoA dehydrogenase / enoyl-CoA hydratase / 3-hydroxybutyryl-CoA epimerase / enoyl-CoA isomerase: fadB.
Nerol => cis-Citral. Nerol + NADP+ <=> cis-Citral + NADPH + H+ (R08083, EC 1.1.1.183). Catalysed by alcohol/geraniol dehydrogenase (NADP+): J1N51_08400.

The pathway described above: Pinene, camphor and geraniol degradation - Psychrosphaera ytuae
KEGG pathway psym00907
Class: Metabolism > Metabolism of terpenoids and polyketides
